Organism: Tolypothrix tenuis PCC 7101. Proteins placed by automatic annotation (unreviewed entries).

Sub-pathway: GMP from XMP (L-Gln route)
Step 1 of 1: GMP synthase (glutamine-hydrolyzing) (EC 6.3.5.2). Genes: guaA (NIES37_25980, A0A1Z4MYT9)
  XMP + L-glutamine + ATP + H2O = GMP + L-glutamate + AMP + diphosphate + 2 H(+) [RHEA:11680]

Pathway: GMP biosynthesis (purine metabolism) in Tolypothrix tenuis PCC 7101.
